AGORA2 Porphyromonas gingivalis TDC60: Purine catabolism
Organism: Porphyromonas gingivalis TDC60
13 reactions and 14 genes.
Reactions are grouped by the subsystem they have in other AGORA2 strains.

reaction | equation | compartment | EC | gene rule | PMID
5AIZCDC: 5aizc decarboxylase | 5-amino-1-(5-phospho-D-ribosyl)imidazole-4-carboxylate + proton -> 5-amino-1-(5-phospho-D-ribosyl)imidazole + Carbon dioxide | cytoplasm | 4.1.1.21 | (PGTDC60_RS03820 and unknown gene) or PGTDC60_RS03820 | -
5HISAH: 5-Hydroxyisourate amidohydrolase | 5-Hydroxyisourate + Water <-> 5-Hydroxy-2-oxo-4-ureido-2,5-dihydro-1H-imidazole-5-carboxylate + proton | cytoplasm | - | PGTDC60_RS03685 or WP_013815700.1 | -
NTD11: 5-Nucleotidase (IMP) | Water + IMP -> Inosine + hydrogenphosphate | cytoplasm | 3.1.3.5, 3.1.3.99 | PGTDC60_RS01995 | -
PUNP5: Purine-Nucleoside Phosphorylase (Inosine) | Inosine + hydrogenphosphate <-> Hypoxanthine + alpha-D-Ribose 1-phosphate | cytoplasm | 2.4.2.1, 2.4.2.15 | PGTDC60_RS07415 or PGTDC60_RS09180 or WP_005874035.1 or WP_013815616.1 | -
PUNP6: Purine-Nucleoside Phosphorylase (Deoxyinosine) | Deoxyinosine + hydrogenphosphate <-> 2-Deoxy-D-ribose 1-phosphate + Hypoxanthine | cytoplasm | 2.4.2.1, 2.4.2.4 | PGTDC60_RS07415 or PGTDC60_RS09180 or WP_005874035.1 | -
PUNP2: Purine-Nucleoside Phosphorylase (Deoxyadenosine) | 2-deoxyadenosine + hydrogenphosphate <-> 2-Deoxy-D-ribose 1-phosphate + Adenine | cytoplasm | 2.4.2.1 | PGTDC60_RS07415 or PGTDC60_RS09180 or WP_005874035.1 | -
PUNP4: Purine-Nucleoside Phosphorylase (Deoxyguanosine) | Deoxyguanosine + hydrogenphosphate <-> 2-Deoxy-D-ribose 1-phosphate + Guanine | cytoplasm | 2.4.2.1, 2.4.2.4 | PGTDC60_RS07415 or PGTDC60_RS09180 or WP_005874035.1 | -
PUNP3: Purine-Nucleoside Phosphorylase (Guanosine) | Guanosine + hydrogenphosphate <-> Guanine + alpha-D-Ribose 1-phosphate | cytoplasm | 2.4.2.1, 2.4.2.15 | PGTDC60_RS07415 or PGTDC60_RS09180 or WP_005874035.1 or WP_013815616.1 | -
PNSDOPRT: Purine nucleoside:orthophosphate ribosyltransferase | Nebularine + hydrogenphosphate <-> Purine + alpha-D-Ribose 1-phosphate | cytoplasm | - | WP_005874035.1 | -
UICH: 5-Ureido-4-imidazole carboxylate hydrolase | 5-Ureido-4-imidazole carboxylate + Water + 2 proton <-> 4-Amino-5-imidazolecarboxylic acid + Carbon dioxide + Ammonium | cytoplasm | - | WP_043890001.1 or PGTDC60_RS01875 | -
URDGLYAH: Ureidoglycine aminohydrolase | Water + Ureidoglycine <-> Ammonium + (-)-Ureidoglycolate | cytoplasm | 3.5.3.26 | PGTDC60_RS01875 or WP_043890001.1 | -
XPPT: xanthine phosphoribosyltransferase | 5-Phospho-alpha-D-ribose 1-diphosphate + Xanthine -> Diphosphate + Xanthosine 5-phosphate | cytoplasm | 2.4.2.22, 2.4.2.8 | 1030843.3.1226.peg | -
XPPTr: Xanthine phosphoribosyltransferase, reversible | Diphosphate + Xanthosine 5-phosphate <-> 5-Phospho-alpha-D-ribose 1-diphosphate + Xanthine | cytoplasm | 2.4.2.22, 2.4.2.8 | PGTDC60_RS08385 or WP_004584630.1 or PGTDC60_RS05615 | -

Genes: PGTDC60_RS03820, PGTDC60_RS03685, WP_013815700.1, PGTDC60_RS01995, WP_005874035.1, PGTDC60_RS07415, PGTDC60_RS09180, WP_013815616.1, WP_043890001.1, PGTDC60_RS01875, 1030843.3.1226.peg, PGTDC60_RS08385, WP_004584630.1, PGTDC60_RS05615